Peptidyl-diphthamide biosynthesis in Hyaloscypha variabilis F

Class: Protein modification. Proteins placed by automatic annotation (unreviewed entries).

Member: 2-(3-amino-3-carboxypropyl)histidine synthase (EC 2.5.1.108). Genes: L207DRAFT_541637 (A0A2J6S442)
  L-histidyl-[translation elongation factor 2] + S-adenosyl-L-methionine = 2-[(3S)-amino-3-carboxypropyl]-L-histidyl-[translation elongation factor 2] + S-methyl-5'-thioadenosine + H(+) [RHEA:36783]
Member: diphthine methyl ester synthase (EC 2.1.1.314). Genes: L207DRAFT_540586 (A0A2J6SAQ7)
  2-[(3S)-amino-3-carboxypropyl]-L-histidyl-[translation elongation factor 2] + 4 S-adenosyl-L-methionine = diphthine methyl ester-[translation elongation factor 2] + 4 S-adenosyl-L-homocysteine + 3 H(+) [RHEA:42652]
Member. Genes: L207DRAFT_578664 (A0A2J6S4S1)
  [3Fe-4S](1+)-[protein] + Fe(2+)-[Dph3] = [3Fe-4S](0)-[protein] + Fe(3+)-[Dph3] [RHEA:71235]
  2 [3Fe-4S](0)-[protein] + 2 Fe(2+)-[Dph3] + NADH = 2 [4Fe-4S](1+)-[protein] + 2 [Dph3] + NAD(+) + H(+) [RHEA:71239]
Other members. Genes: L207DRAFT_517821 (A0A2J6R5M2), L207DRAFT_37952 (A0A2J6RNK1)
